One subsystem of AGORA2 Corynebacterium efficiens YS 314, a genome-scale metabolic model of Corynebacterium efficiens YS 314, version 2.01: 444 reactions and 62 genes (part 2 of 3).

149. beta-glucuronidase reaction product export cerivastatin-M23
   cerivastatin-M23 [cytosol] => cerivastatin-M23 [extracellular space]

150. Glucuronate transport in via proton symport cerivastatin-M1-glucuronide
   cerivastatin-M1-glucuronide [extracellular space] + H+ [extracellular space] => cerivastatin-M1-glucuronide [cytosol] + H+ [cytosol]
   Genes: 196164.1.623_57.peg

151. Glucuronate transport in via proton symport cerivastatin-M23-glucuronide
   cerivastatin-M23-glucuronide [extracellular space] + H+ [extracellular space] => cerivastatin-M23-glucuronide [cytosol] + H+ [cytosol]
   Genes: 196164.1.623_57.peg

152. Glucuronate transport in via proton symport Deaminated Amiodarone Glucuronide (M14)
   Deaminated Amiodarone Glucuronide (M14) [extracellular space] + H+ [extracellular space] => Deaminated Amiodarone Glucuronide (M14) [cytosol] + H+ [cytosol]
   Genes: 196164.1.623_57.peg

153. beta-glucuronidase reaction product export Deaminated Amiodarone (M5)
   Deaminated Amiodarone (M5) [cytosol] => Deaminated Amiodarone (M5) [extracellular space]

154. D-Alanine Transport via Proton Symport
   D-alanine [extracellular space] + H+ [extracellular space] <=> D-alanine [cytosol] + H+ [cytosol]
   Genes: CE_RS07445 or (unknown gene and CE_RS07445)
   MetaNetX MNXR97135

155. M-diaminopimelic acid ABC transport
   meso-2,6-Diaminoheptanedioate [extracellular space] + ATP [cytosol] + H2O [cytosol] => meso-2,6-Diaminoheptanedioate [cytosol] + ADP [cytosol] + H+ [cytosol] + phosphate [cytosol]
   MetaNetX MNXR1433

156. Glucuronate transport in via proton symport Diclofenac Acyl Glucuronide
   Diclofenac Acyl Glucuronide [extracellular space] + H+ [extracellular space] => Diclofenac Acyl Glucuronide [cytosol] + H+ [cytosol]
   Genes: 196164.1.623_57.peg

157. beta-glucuronidase reaction product export Diclofenac
   Diclofenac [cytosol] => Diclofenac [extracellular space]

158. Glucuronate transport in via proton symport Di-N-Desethylamiodarone Glucuronide Conjugate (DDEA_Glc)
   Di-N-Desethylamiodarone Glucuronide Conjugate (DDEA_Glc) [extracellular space] + H+ [extracellular space] => Di-N-Desethylamiodarone Glucuronide Conjugate (DDEA_Glc) [cytosol] + H+ [cytosol]
   Genes: 196164.1.623_57.peg

159. beta-glucuronidase reaction product export Di-N-Desethylamiodarone (DDEA)
   Di-N-Desethylamiodarone (DDEA) [cytosol] => Di-N-Desethylamiodarone (DDEA) [extracellular space]

160. 2-dehydro-3-deoxy-D-gluconate transport via proton symport, reversible
   2-Dehydro-3-deoxy-D-gluconate [extracellular space] + H+ [extracellular space] <=> 2-Dehydro-3-deoxy-D-gluconate [cytosol] + H+ [cytosol]
   Genes: CE_RS00560
   MetaNetX MNXR1483

161. Glucuronate transport in via proton symport Desmethylastemozole Glucuronide
   Desmethylastemozole Glucuronide [extracellular space] + H+ [extracellular space] => Desmethylastemozole Glucuronide [cytosol] + H+ [cytosol]
   Genes: 196164.1.623_57.peg

162. beta-glucuronidase reaction product export Desmethylastemizole
   Desmethylastemizole [cytosol] => Desmethylastemizole [extracellular space]

163. Glucuronate transport in via proton symport Digoxin 16-Glucuronide
   Digoxin 16-Glucuronide [extracellular space] + H+ [extracellular space] => Digoxin 16-Glucuronide [cytosol] + H+ [cytosol]
   Genes: 196164.1.623_57.peg

164. beta-glucuronidase reaction product export Digoxin
   Digoxin [cytosol] => Digoxin [extracellular space]

165. Glucuronate transport in via proton symport Deleobuvir Glucuronide
   Deleobuvir Glucuronide [extracellular space] + H+ [extracellular space] => Deleobuvir Glucuronide [cytosol] + H+ [cytosol]
   Genes: 196164.1.623_57.peg

166. beta-glucuronidase reaction product export Deleobuvir
   Deleobuvir [cytosol] => Deleobuvir [extracellular space]

167. beta-glucuronidase reaction product export 5-O-Desmethyl Donepezil
   5-O-Desmethyl Donepezil [cytosol] => 5-O-Desmethyl Donepezil [extracellular space]

168. beta-glucuronidase reaction product export 6-O-Desmethyldonepezil
   6-O-Desmethyldonepezil [cytosol] => 6-O-Desmethyldonepezil [extracellular space]

169. Glucuronate transport in via proton symport Donepezil Metabolite M11
   Donepezil Metabolite M11 [extracellular space] + H+ [extracellular space] => Donepezil Metabolite M11 [cytosol] + H+ [cytosol]
   Genes: 196164.1.623_57.peg

170. Glucuronate transport in via proton symport Donepezil Metabolite M12
   Donepezil Metabolite M12 [extracellular space] + H+ [extracellular space] => Donepezil Metabolite M12 [cytosol] + H+ [cytosol]
   Genes: 196164.1.623_57.peg

171. Glucuronate transport in via proton symport Donepezil Metabolite M13
   Donepezil Metabolite M13 [extracellular space] + H+ [extracellular space] => Donepezil Metabolite M13 [cytosol] + H+ [cytosol]
   Genes: 196164.1.623_57.peg

172. Glucuronate transport in via proton symport Donepezil Metabolite M14
   Donepezil Metabolite M14 [extracellular space] + H+ [extracellular space] => Donepezil Metabolite M14 [cytosol] + H+ [cytosol]
   Genes: 196164.1.623_57.peg

173. beta-glucuronidase reaction product export Donepezil Metabolite M9
   Donepezil Metabolite M9 [cytosol] => Donepezil Metabolite M9 [extracellular space]

174. Glucuronate transport in via proton symport Etravarine Dihydroxylated Glucuronide
   Etravarine Dihydroxylated Glucuronide [extracellular space] + H+ [extracellular space] => Etravarine Dihydroxylated Glucuronide [cytosol] + H+ [cytosol]
   Genes: 196164.1.623_57.peg

175. beta-glucuronidase reaction product export Etravarine Dihydroxylated (M4  M5  M6)
   Etravarine Dihydroxylated (M4, M5, M6) [cytosol] => Etravarine Dihydroxylated (M4, M5, M6) [extracellular space]

176. Glucuronate transport in via proton symport Dihydroxyvoriconazole Glucuronide
   Dihydroxyvoriconazole Glucuronide [extracellular space] + H+ [extracellular space] => Dihydroxyvoriconazole Glucuronide [cytosol] + H+ [cytosol]
   Genes: 196164.1.623_57.peg

177. beta-glucuronidase reaction product export Dihydroxyvoriconazole
   Dihydroxyvoriconazole [cytosol] => Dihydroxyvoriconazole [extracellular space]

178. d_Serine transport via proton symport
   H+ [extracellular space] + D-serine [extracellular space] <=> H+ [cytosol] + D-serine [cytosol]
   Genes: CE_RS07445
   MetaNetX MNXR1803

179. Glucuronate transport in via proton symport Dextrorphan O-Glucuronide
   Dextrorphan O-Glucuronide [extracellular space] + H+ [extracellular space] => Dextrorphan O-Glucuronide [cytosol] + H+ [cytosol]
   Genes: 196164.1.623_57.peg

180. beta-glucuronidase reaction product export Dextrorphan
   Dextrorphan [cytosol] => Dextrorphan [extracellular space]

181. Glucuronate transport in via proton symport Efavirenz Glucuronide
   Efavirenz Glucuronide [extracellular space] + H+ [extracellular space] => Efavirenz Glucuronide [cytosol] + H+ [cytosol]
   Genes: 196164.1.623_57.peg

182. beta-glucuronidase reaction product export Efavirenz
   Efavirenz [cytosol] => Efavirenz [extracellular space]

183. Glucuronate transport in via proton symport Eltrombopag Glucuronide (M2)
   Eltrombopag Glucuronide (M2) [extracellular space] + H+ [extracellular space] => Eltrombopag Glucuronide (M2) [cytosol] + H+ [cytosol]
   Genes: 196164.1.623_57.peg

184. Glucuronate transport in via proton symport Eltrombopag M3 (Glucuronide Conjugate)
   Eltrombopag M3 (Glucuronide Conjugate) [extracellular space] + H+ [extracellular space] => Eltrombopag M3 (Glucuronide Conjugate) [cytosol] + H+ [cytosol]
   Genes: 196164.1.623_57.peg

185. Glucuronate transport in via proton symport Eltrombopag M4 (Glucuronide Conjugate)
   Eltrombopag M4 (Glucuronide Conjugate) [extracellular space] + H+ [extracellular space] => Eltrombopag M4 (Glucuronide Conjugate) [cytosol] + H+ [cytosol]
   Genes: 196164.1.623_57.peg

186. beta-glucuronidase reaction product export Eltrombopag
   Eltrombopag [cytosol] => Eltrombopag [extracellular space]

187. Glucuronate transport in via proton symport estradiol-17-glucuronide
   17beta-estradiol 3-glucosiduronic acid [extracellular space] + H+ [extracellular space] => 17beta-estradiol 3-glucosiduronic acid [cytosol] + H+ [cytosol]
   Genes: 196164.1.623_57.peg

188. beta-glucuronidase reaction product export estradiol
   Estradiol c [cytosol] => Estradiol c [extracellular space]

189. Glucuronate transport in via proton symport estriol-16-glucuronide
   16-Glucuronide-estriol [extracellular space] + H+ [extracellular space] => 16-Glucuronide-estriol [cytosol] + H+ [cytosol]
   Genes: 196164.1.623_57.peg

190. beta-glucuronidase reaction product export estriol
   Estriol c [cytosol] => Estriol c [extracellular space]

191. Glucuronate transport in via proton symport Estrone-3-glucuronide
   estrone 3-glucosiduronic acid [extracellular space] + H+ [extracellular space] => estrone 3-glucosiduronic acid [cytosol] + H+ [cytosol]
   Genes: 196164.1.623_57.peg

192. beta-glucuronidase reaction product export estrone
   Estrone cytosol [cytosol] => Estrone cytosol [extracellular space]

193. Glucuronate transport in via proton symport Ezetimibe Glucuronide
   Ezetimibe Glucuronide [extracellular space] + H+ [extracellular space] => Ezetimibe Glucuronide [cytosol] + H+ [cytosol]
   Genes: 196164.1.623_57.peg

194. beta-glucuronidase reaction product export Ezetimibe
   Ezetimibe [cytosol] => Ezetimibe [extracellular space]

195. 5-fluorocytosine transport via Faciliated Diffusion
   5-Fluorocytosine [extracellular space] <=> 5-Fluorocytosine [cytosol]

196. iron (II) transport via ABC system
   ATP [cytosol] + Fe2+ [extracellular space] + H2O [cytosol] => ADP [cytosol] + Fe2+ [cytosol] + H+ [cytosol] + phosphate [cytosol]
   MetaNetX MNXR2211

197. iron (III) transport via ABC system, EC 3.6.3.30
   ATP [cytosol] + Fe3+ [extracellular space] + H2O [cytosol] => ADP [cytosol] + Fe3+ [cytosol] + H+ [cytosol] + phosphate [cytosol]
   MetaNetX MNXR2227

198. D-fructose transport via PEP:Pyr PTS
   D-Fructose [extracellular space] + Phosphoenolpyruvate [cytosol] => D-Fructose 1-phosphate [cytosol] + Pyruvate [cytosol]
   Genes: unknown genes and CE_RS09125
   MetaNetX MNXR82881

199. fumarate reversible transport via symport
   Fumarate [extracellular space] + H+ [extracellular space] <=> Fumarate [cytosol] + H+ [cytosol]
   Genes: CE_RS11120
   MetaNetX MNXR2345

200. Glucuronate transport in via proton symport fluvstatin-glucuronide
   fluvstatin-glucuronide [extracellular space] + H+ [extracellular space] => fluvstatin-glucuronide [cytosol] + H+ [cytosol]
   Genes: 196164.1.623_57.peg

201. Glucuronate transport in via proton symport des-isopropyl-dihydro-fluvastatin-tetranor-glucuronide
   des-isopropyl-dihydro-fluvastatin-tetranor-glucuronide [extracellular space] + H+ [extracellular space] => des-isopropyl-dihydro-fluvastatin-tetranor-glucuronide [cytosol] + H+ [cytosol]
   Genes: 196164.1.623_57.peg

202. beta-glucuronidase reaction product export des-isopropyl-dihydro-fluvastatin-tetranor
   des-isopropyl-dihydro-fluvastatin-tetranor [cytosol] => des-isopropyl-dihydro-fluvastatin-tetranor [extracellular space]

203. beta-glucuronidase reaction product export fluvastatin
   fluvastatin [cytosol] => fluvastatin [extracellular space]

204. Galactitol transport via PEP:Pyr PTS
   galactitol [extracellular space] + Phosphoenolpyruvate [cytosol] => Galactitol 1-phosphate [cytosol] + Pyruvate [cytosol]
   Genes: unknown genes and CE_RS09125
   MetaNetX MNXR2532

205. D-glucosamine transport via PEP:Pyr PTS
   D-Glucosamine [extracellular space] + Phosphoenolpyruvate [cytosol] => D-Glucosamine 6-phosphate [cytosol] + Pyruvate [cytosol]
   Genes: CE_RS09125 and unknown gene
   MetaNetX MNXR2545

206. Glycoaldehydye reversible transport
   glycolaldehyde [extracellular space] <=> glycolaldehyde [cytosol]
   MetaNetX MNXR2566

207. Glucuronate transport in via proton symport glucuronide-conjugate of 3-methoxy-acetaminophen
   glucuronide-conjugate of 3-methoxy-acetaminophen [extracellular space] + H+ [extracellular space] => glucuronide-conjugate of 3-methoxy-acetaminophen [cytosol] + H+ [cytosol]
   Genes: 196164.1.623_57.peg

208. glucuronate transport in via proton symport
   D-glucuronate [extracellular space] + H+ [extracellular space] <=> D-glucuronate [cytosol] + H+ [cytosol]
   MetaNetX MNXR2684

209. D-glucose transport via ABC system, EC 3.6.3.17
   ATP [cytosol] + D-glucose [extracellular space] + H2O [cytosol] => ADP [cytosol] + D-glucose [cytosol] + H+ [cytosol] + phosphate [cytosol]
   MetaNetX MNXR93922

210. D-glucose transport via PEP:Pyr PTS
   D-glucose [extracellular space] + Phosphoenolpyruvate [cytosol] => D-Glucose 6-phosphate [cytosol] + Pyruvate [cytosol]
   Genes: unknown genes and CE_RS09125
   MetaNetX MNXR93928

211. L-glutamine transport via ABC system, EC 3.6.3.21
   ATP [cytosol] + L-glutamine [extracellular space] + H2O [cytosol] => ADP [cytosol] + L-glutamine [cytosol] + H+ [cytosol] + phosphate [cytosol]
   Genes: unknown gene and CE_RS12815 and unknown gene
   MetaNetX MNXR2704

212. Glucuronate transport in via proton symport Galantamine Glucuronide
   Galantamine Glucuronide [extracellular space] + H+ [extracellular space] => Galantamine Glucuronide [cytosol] + H+ [cytosol]
   Genes: 196164.1.623_57.peg

213. beta-glucuronidase reaction product export Galantamine
   Galantamine [cytosol] => Galantamine [extracellular space]

214. L-glutamate transport via proton symport, reversible
   L-glutamate [extracellular space] + H+ [extracellular space] <=> L-glutamate [cytosol] + H+ [cytosol]
   Genes: CE_RS14125
   MetaNetX MNXR31615

215. Na+/glutamate symport (reversible)
   L-glutamate [extracellular space] + Sodium [extracellular space] <=> L-glutamate [cytosol] + Sodium [cytosol]
   Genes: CE_RS14125
   MetaNetX MNXR31616

216. Glycyl-L-asparagine transport via ABC system
   ATP [cytosol] + Glycyl-L-asparagine [extracellular space] + H2O [cytosol] => ADP [cytosol] + Glycyl-L-asparagine [cytosol] + H+ [cytosol] + phosphate [cytosol]
   Genes: CE_RS04680 or CE_RS09400 or CE_RS08805
   MetaNetX MNXR66738

217. Glycyl-L-aspartate transport via ABC system
   ATP [cytosol] + Glycyl-L-aspartate [extracellular space] + H2O [cytosol] => ADP [cytosol] + Glycyl-L-aspartate [cytosol] + H+ [cytosol] + phosphate [cytosol]
   Genes: CE_RS04680 or CE_RS09400 or CE_RS08805
   MetaNetX MNXR66732

218. Glycine betaine transport via ABC system
   ATP [cytosol] + glycine betaine [extracellular space] + H2O [cytosol] => ADP [cytosol] + glycine betaine [cytosol] + H+ [cytosol] + phosphate [cytosol]
   Genes: CE_RS01070 or CE_RS01075
   MetaNetX MNXR2744

219. sn-Glycerol 3-phosphate transport via ABC system, EC 3.6.3.20
   ATP [cytosol] + Glycerol 3-phosphate [extracellular space] + H2O [cytosol] => ADP [cytosol] + Glycerol 3-phosphate [cytosol] + H+ [cytosol] + phosphate [cytosol]
   Genes: CE_RS07555 or CE_RS07545
   MetaNetX MNXR2750

220. Gly-Cys ABC transporter
   ATP [cytosol] + Gly-Cys [extracellular space] + H2O [cytosol] => ADP [cytosol] + Gly-Cys [cytosol] + H+ [cytosol] + phosphate [cytosol]
   Genes: CE_RS04680 or CE_RS09400 or CE_RS08805
   MetaNetX MNXR29608

221. Glycyl-L-glutamine transport via ABC system
   ATP [cytosol] + Glycyl-L-glutamine [extracellular space] + H2O [cytosol] => ADP [cytosol] + Glycyl-L-glutamine [cytosol] + H+ [cytosol] + phosphate [cytosol]
   Genes: CE_RS04680 or CE_RS09400 or CE_RS08805
   MetaNetX MNXR66739

222. Glycyl-L-glutamate transport via ABC system
   ATP [cytosol] + Glycyl-L-glutamate [extracellular space] + H2O [cytosol] => ADP [cytosol] + Glycyl-L-glutamate [cytosol] + H+ [cytosol] + phosphate [cytosol]
   Genes: CE_RS04680 or CE_RS09400 or CE_RS08805
   MetaNetX MNXR66729

223. Transport of Glycylleucine by the Apical Pept1 Amino Acid Transporters
   Glycylleucine [extracellular space] + H+ [extracellular space] => Glycylleucine [cytosol] + H+ [cytosol]
   Genes: CE_RS04680 or CE_RS09400 or CE_RS08805
   MetaNetX MNXR100350

224. Glycyl-L-methionine transport via ABC system
   ATP [cytosol] + Glycyl-L-methionine [extracellular space] + H2O [cytosol] => ADP [cytosol] + Glycyl-L-methionine [cytosol] + H+ [cytosol] + phosphate [cytosol]
   Genes: CE_RS04680 or CE_RS09400 or CE_RS08805
   MetaNetX MNXR66730

225. Glycyl-L-phenylalanine transport via ABC system
   ATP [cytosol] + Glycylphenylalanine [extracellular space] + H2O [cytosol] => ADP [cytosol] + Glycylphenylalanine [cytosol] + H+ [cytosol] + phosphate [cytosol]
   Genes: CE_RS04680 or CE_RS09400 or CE_RS08805
   MetaNetX MNXR29610

226. Glycyl-L-proline transport via ABC system
   ATP [cytosol] + Glycylproline [extracellular space] + H2O [cytosol] => ADP [cytosol] + Glycylproline [cytosol] + H+ [cytosol] + phosphate [cytosol]
   Genes: CE_RS04680 or CE_RS09400 or CE_RS08805
   MetaNetX MNXR27780

227. Glycyl-L-tyrosine transport via ABC system
   ATP [cytosol] + Glycyl-L-tyrosine [extracellular space] + H2O [cytosol] => ADP [cytosol] + Glycyl-L-tyrosine [cytosol] + H+ [cytosol] + phosphate [cytosol]
   Genes: CE_RS04680 or CE_RS09400 or CE_RS08805
   MetaNetX MNXR29611

228. Glycine Reversible Transport via Proton Symport
   Glycine [extracellular space] + H+ [extracellular space] <=> Glycine [cytosol] + H+ [cytosol]
   Genes: CE_RS07445
   MetaNetX MNXR100368

229. Glucuronate transport in via proton symport Gemfibrozil 1-O-Beta-Glucuronide
   Gemfibrozil 1-O-Beta-Glucuronide [extracellular space] + H+ [extracellular space] => Gemfibrozil 1-O-Beta-Glucuronide [cytosol] + H+ [cytosol]
   Genes: 196164.1.623_57.peg

230. Glucuronate transport in via proton symport M3 Glucuronide
   M3 Glucuronide [extracellular space] + H+ [extracellular space] => M3 Glucuronide [cytosol] + H+ [cytosol]
   Genes: 196164.1.623_57.peg

231. beta-glucuronidase reaction product export Gemfibrozil M3 (Benzoic Acid Metabolite)
   Gemfibrozil M3 (Benzoic Acid Metabolite) [cytosol] => Gemfibrozil M3 (Benzoic Acid Metabolite) [extracellular space]

232. Glucuronate transport in via proton symport M2 Glucuronide
   M2 Glucuronide [extracellular space] + H+ [extracellular space] => M2 Glucuronide [cytosol] + H+ [cytosol]
   Genes: 196164.1.623_57.peg

233. beta-glucuronidase reaction product export Gemfibrozil M2 (Benzyl Alcohol Metabolite)
   Gemfibrozil M2 (Benzyl Alcohol Metabolite) [cytosol] => Gemfibrozil M2 (Benzyl Alcohol Metabolite) [extracellular space]

234. Glucuronate transport in via proton symport M1 Glucuronide
   M1 Glucuronide [extracellular space] + H+ [extracellular space] => M1 Glucuronide [cytosol] + H+ [cytosol]
   Genes: 196164.1.623_57.peg

235. beta-glucuronidase reaction product export Gemfibrozil M1 (4-Ring Hydroxylated Metabolite)
   Gemfibrozil M1 (4-Ring Hydroxylated Metabolite) [cytosol] => Gemfibrozil M1 (4-Ring Hydroxylated Metabolite) [extracellular space]

236. beta-glucuronidase reaction product export Gemfibrozil
   Gemfibrozil [cytosol] => Gemfibrozil [extracellular space]

237. Glucuronate transport in via proton symport glucuronide-thiomethyl-acetaminophen conjugate
   glucuronide-thiomethyl-acetaminophen conjugate [extracellular space] + H+ [extracellular space] => glucuronide-thiomethyl-acetaminophen conjugate [cytosol] + H+ [cytosol]
   Genes: 196164.1.623_57.peg

238. H2O Transport via Diffusion
   H2O [extracellular space] <=> H2O [cytosol]
   MetaNetX MNXR98641

239. Heme transport via ABC system, EC 3.6.3.41
   ATP [cytosol] + H2O [cytosol] + Protoheme [extracellular space] => ADP [cytosol] + H+ [cytosol] + Protoheme [cytosol] + phosphate [cytosol]
   MetaNetX MNXR76153

240. Mercury (Hg+2) ABC transporter
   ATP [cytosol] + H2O [cytosol] + Hg2+ [cytosol] => ADP [cytosol] + H+ [cytosol] + Hg2+ [extracellular space] + phosphate [cytosol]
   Genes: CE_RS00215 or CE_RS01650 or CE_RS00320 or CE_RS00225 or CE_RS02230
   MetaNetX MNXR2956

241. Glucuronate transport in via proton symport Hesperetin 3 7-Diglucuronide
   H+ [extracellular space] + Hesperetin 3,7-Diglucuronide [extracellular space] => H+ [cytosol] + Hesperetin 3,7-Diglucuronide [cytosol]
   Genes: 196164.1.623_57.peg

242. Glucuronate transport in via proton symport Hesperetin 3-O-Glucuronide 7-Sulfate
   H+ [extracellular space] + Hesperetin 3-O-Glucuronide 7-Sulfate [extracellular space] => H+ [cytosol] + Hesperetin 3-O-Glucuronide 7-Sulfate [cytosol]
   Genes: 196164.1.623_57.peg

243. beta-glucuronidase reaction product export Hesperetin 3-O-Sulfate
   Hesperetin 3-O-Sulfate [cytosol] => Hesperetin 3-O-Sulfate [extracellular space]

244. Glucuronate transport in via proton symport Hesperetin 7-O-Glucuronide 3-Sulfate
   H+ [extracellular space] + Hesperetin 7-O-Glucuronide 3-Sulfate [extracellular space] => H+ [cytosol] + Hesperetin 7-O-Glucuronide 3-Sulfate [cytosol]
   Genes: 196164.1.623_57.peg

245. beta-glucuronidase reaction product export Hesperetin 7-O-Sulfate
   Hesperetin 7-O-Sulfate [cytosol] => Hesperetin 7-O-Sulfate [extracellular space]

246. beta-glucuronidase reaction product export Hesperetin
   Hesperetin [cytosol] => Hesperetin [extracellular space]

247. Hypoxanthine Transport
   Hypoxanthine [extracellular space] <=> Hypoxanthine [cytosol]
   Genes: CE_RS04610
   MetaNetX MNXR100749

248. Glucuronate transport in via proton symport ibuprofen acyl glucuronide
   H+ [extracellular space] + ibuprofen acyl glucuronide [extracellular space] => H+ [cytosol] + ibuprofen acyl glucuronide [cytosol]
   Genes: 196164.1.623_57.peg

249. beta-glucuronidase reaction product export ibuprofen-S
   ibuprofen-S [cytosol] => ibuprofen-S [extracellular space]

250. L-isoleucine reversible transport via proton symport
   H+ [extracellular space] + L-isoleucine [extracellular space] <=> H+ [cytosol] + L-isoleucine [cytosol]
   Genes: CE_RS10980
   MetaNetX MNXR3095

251. Glucuronate transport in via proton symport Indomethacin Glucuronide
   H+ [extracellular space] + Indomethacin Glucuronide [extracellular space] => H+ [cytosol] + Indomethacin Glucuronide [cytosol]
   Genes: 196164.1.623_57.peg

252. beta-glucuronidase reaction product export Indomethacin
   Indomethacin [cytosol] => Indomethacin [extracellular space]

253. Glucuronate transport in via proton symport Indanyl Glucuronide M1
   H+ [extracellular space] + Indanyl Glucuronide M1 [extracellular space] => H+ [cytosol] + Indanyl Glucuronide M1 [cytosol]
   Genes: 196164.1.623_57.peg

254. beta-glucuronidase reaction product export Indinavir
   Indinavir [cytosol] => Indinavir [extracellular space]

255. Glucuronate transport in via proton symport Isosorbide 5-Mononitrate 2-Beta-D-Glucuronide
   H+ [extracellular space] + Isosorbide 5-Mononitrate 2-Beta-D-Glucuronide [extracellular space] => H+ [cytosol] + Isosorbide 5-Mononitrate 2-Beta-D-Glucuronide [cytosol]
   Genes: 196164.1.623_57.peg

256. beta-glucuronidase reaction product export Isosorbide 5-Mononitrate
   Isosorbide 5-Mononitrate [cytosol] => Isosorbide 5-Mononitrate [extracellular space]

257. Glucuronate transport in via proton symport Ketoprofen Glucuronide
   H+ [extracellular space] + Ketoprofen Glucuronide [extracellular space] => H+ [cytosol] + Ketoprofen Glucuronide [cytosol]
   Genes: 196164.1.623_57.peg

258. beta-glucuronidase reaction product export Ketoprofen (2-(3-Benzoylphenyl)Propionic Acid)
   Ketoprofen (2-(3-Benzoylphenyl)Propionic Acid) [cytosol] => Ketoprofen (2-(3-Benzoylphenyl)Propionic Acid) [extracellular space]

259. L-leucine reversible transport via proton symport
   H+ [extracellular space] + L-leucine [extracellular space] <=> H+ [cytosol] + L-leucine [cytosol]
   Genes: CE_RS10980
   MetaNetX MNXR3223

260. beta-glucuronidase reaction product export Losartan-E3174/ losartan-M6
   Losartan-E3174/ losartan-M6 [cytosol] => Losartan-E3174/ losartan-M6 [extracellular space]

261. Glucuronate transport in via proton symport Losartan-N1-glucuronide
   H+ [extracellular space] + Losartan-N1-glucuronide [extracellular space] => H+ [cytosol] + Losartan-N1-glucuronide [cytosol]
   Genes: 196164.1.623_57.peg

262. Glucuronate transport in via proton symport Losartan-M4 (glucuronide derivative)
   H+ [extracellular space] + Losartan-M4 (glucuronide derivative) [extracellular space] => H+ [cytosol] + Losartan-M4 (glucuronide derivative) [cytosol]
   Genes: 196164.1.623_57.peg

263. Glucuronate transport in via proton symport Losartan-N2-glucuronide / Losartan-M7
   H+ [extracellular space] + Losartan-N2-glucuronide / Losartan-M7 [extracellular space] => H+ [cytosol] + Losartan-N2-glucuronide / Losartan-M7 [cytosol]
   Genes: 196164.1.623_57.peg

264. beta-glucuronidase reaction product export Losartan
   Losartan [cytosol] => Losartan [extracellular space]

265. maltohexaose transport via ABC system
   ATP [cytosol] + H2O [cytosol] + Maltohexaose [extracellular space] => ADP [cytosol] + H+ [cytosol] + Maltohexaose [cytosol] + phosphate [cytosol]
   Genes: CE_RS04470 or (CE_RS04465 or CE_RS03855) or (CE_RS04480 or CE_RS03875) or (CE_RS03870 or CE_RS04475)
   MetaNetX MNXR55687

266. Maltotriose transport via ABC system, EC 3.6.3
   ATP [cytosol] + H2O [cytosol] + maltotriose [extracellular space] => ADP [cytosol] + H+ [cytosol] + maltotriose [cytosol] + phosphate [cytosol]
   Genes: (CE_RS04475 or CE_RS03870) and (CE_RS04465 or CE_RS03855) and CE_RS04470 and (CE_RS04480 or CE_RS03875)
   MetaNetX MNXR55689

267. maltose transport via ABC system, EC 3.6.3.19
   ATP [cytosol] + H2O [cytosol] + Maltose [extracellular space] => ADP [cytosol] + H+ [cytosol] + Maltose [cytosol] + phosphate [cytosol]
   Genes: (CE_RS04480 or CE_RS03875) or (CE_RS04470 and (CE_RS03870 or CE_RS04475) and (CE_RS03855 or CE_RS04465))
   MetaNetX MNXR3403

268. maltose transport via PEP:Pyr PTS
   Maltose [extracellular space] + Phosphoenolpyruvate [cytosol] => Maltose 6-phosphate [cytosol] + Pyruvate [cytosol]
   Genes: unknown gene and CE_RS09125 and unknown genes
   MetaNetX MNXR3404

269. mannose transport via ABC transporter
   ATP [cytosol] + H2O [cytosol] + D-Mannose [extracellular space] => ADP [cytosol] + H+ [cytosol] + D-Mannose [cytosol] + phosphate [cytosol]

270. D-mannose transport via PEP:Pyr PTS
   D-Mannose [extracellular space] + Phosphoenolpyruvate [cytosol] => D-Mannose 6-phosphate [cytosol] + Pyruvate [cytosol]
   Genes: CE_RS09125 and unknown genes
   MetaNetX MNXR3429

271. Glucuronate transport in via proton symport Midazolam-glucuronide
   H+ [extracellular space] + Midazolam-Glucuronide [extracellular space] => H+ [cytosol] + Midazolam-Glucuronide [cytosol]
   Genes: 196164.1.623_57.peg

272. Glucuronate transport in via proton symport Midazolam Glucuronide
   H+ [extracellular space] + Midazolam Glucuronide [extracellular space] => H+ [cytosol] + Midazolam Glucuronide [cytosol]
   Genes: 196164.1.623_57.peg

273. beta-glucuronidase reaction product export Midazolam
   Midazolam [cytosol] => Midazolam [extracellular space]

274. L-methionyl-L-alanine transport via ABC system
   ATP [cytosol] + H2O [cytosol] + L-methionyl-L-alanine [extracellular space] => ADP [cytosol] + H+ [cytosol] + L-methionyl-L-alanine [cytosol] + phosphate [cytosol]
   Genes: CE_RS04680 or CE_RS09400 or CE_RS08805
   MetaNetX MNXR79907

275. D-methionine transport via ABC system
   ATP [cytosol] + H2O [cytosol] + D-Methionine [extracellular space] => ADP [cytosol] + H+ [cytosol] + D-Methionine [cytosol] + phosphate [cytosol]
   Genes: CE_RS03295 and CE_RS03285 and unknown gene
   MetaNetX MNXR3489

276. L-methionine S-oxide transport via ABC system
   ATP [cytosol] + H2O [cytosol] + L-Methionine Sulfoxide [extracellular space] => ADP [cytosol] + H+ [cytosol] + L-Methionine Sulfoxide [cytosol] + phosphate [cytosol]
   Genes: CE_RS03285 and CE_RS03295 and unknown gene
   MetaNetX MNXR3496

277. L-methionine R-oxide transport via ABC system
   ATP [cytosol] + H2O [cytosol] + L-methionine-R-sulfoxide [extracellular space] => ADP [cytosol] + H+ [cytosol] + L-methionine-R-sulfoxide [cytosol] + phosphate [cytosol]
   Genes: CE_RS03295 and CE_RS03285 and unknown gene
   MetaNetX MNXR27805

278. L-methionine transport via ABC system
   ATP [cytosol] + H2O [cytosol] + L-methionine [extracellular space] => ADP [cytosol] + H+ [cytosol] + L-methionine [cytosol] + phosphate [cytosol]
   Genes: unknown gene and CE_RS03285 and CE_RS03295
   MetaNetX MNXR3503

279. Glucuronate transport in via proton symport Misonidazole Glucuronide
   H+ [extracellular space] + Misonidazole Glucuronide [extracellular space] => H+ [cytosol] + Misonidazole Glucuronide [cytosol]
   Genes: 196164.1.623_57.peg

280. beta-glucuronidase reaction product export Misonidazole
   Misonidazole [cytosol] => Misonidazole [extracellular space]

281. mannitol transport via PEP:Pyr PTS
   D-Mannitol [extracellular space] + Phosphoenolpyruvate [cytosol] => D-Mannitol 1-phosphate [cytosol] + Pyruvate [cytosol]
   Genes: CE_RS09125 and unknown genes
   MetaNetX MNXR38088

282. manganese transport in via proton symport
   H+ [extracellular space] + Mn2+ [extracellular space] => H+ [cytosol] + Mn2+ [cytosol]
   MetaNetX MNXR69476

283. Glucuronate transport in via proton symport Morphine 3-Glucuronide
   H+ [extracellular space] + Morphine 3-Glucuronide [extracellular space] => H+ [cytosol] + Morphine 3-Glucuronide [cytosol]
   Genes: 196164.1.623_57.peg

284. Glucuronate transport in via proton symport Morphine 6-Glucuronide
   H+ [extracellular space] + Morphine 6-Glucuronide [extracellular space] => H+ [cytosol] + Morphine 6-Glucuronide [cytosol]
   Genes: 196164.1.623_57.peg

285. beta-glucuronidase reaction product export Morphine
   Morphine [cytosol] => Morphine [extracellular space]

286. Glucuronate transport in via proton symport Metronidazole Beta-D-Glucuronide
   H+ [extracellular space] + Metronidazole Beta-D-Glucuronide [extracellular space] => H+ [cytosol] + Metronidazole Beta-D-Glucuronide [cytosol]
   Genes: 196164.1.623_57.peg

287. beta-glucuronidase reaction product export Metronidazole
   Metronidazole [cytosol] => Metronidazole [extracellular space]

288. Transport of Ammonium ion, EC 3.2.1.18
   Ammonium [extracellular space] <=> Ammonium [cytosol]
   MetaNetX MNXR82602

289. nitrite transport in via proton symport, reversible
   H+ [extracellular space] + Nitrite [extracellular space] <=> H+ [cytosol] + Nitrite [cytosol]
   Genes: CE_RS07100
   MetaNetX MNXR101984

290. nitrate transport in via proton symport
   H+ [extracellular space] + Nitrate [extracellular space] => H+ [cytosol] + Nitrate [cytosol]
   Genes: CE_RS07100
   MetaNetX MNXR3846

291. Glucuronate transport in via proton symport Nisoldipine (M5) Glucuronide
   H+ [extracellular space] + Nisoldipine (M5) Glucuronide [extracellular space] => H+ [cytosol] + Nisoldipine (M5) Glucuronide [cytosol]
   Genes: 196164.1.623_57.peg

292. beta-glucuronidase reaction product export Nisoldipine (M5)
   Nisoldipine (M5) [cytosol] => Nisoldipine (M5) [extracellular space]

293. Glucuronate transport in via proton symport Norverapamil Glucuronide
   H+ [extracellular space] + Norverapamil Glucuronide [extracellular space] => H+ [cytosol] + Norverapamil Glucuronide [cytosol]
   Genes: 196164.1.623_57.peg

Subsystem: Transport, extracellular